One subsystem of EMBL GEMs Salipiger mucosus DSM 16094, a genome-scale metabolic model of Salipiger mucosus DSM 16094: 5 reactions and 2 genes.
The model file names no subsystems; reactions are grouped by the subsystem or pathway that their identifiers have in BiGG, VMH, KEGG or MetaCyc, so a group may be only a fragment of its pathway.

1. Adenosine 5'-phosphosulfate reductase;, EC 1.8.4.10
   Adenosine 5'-phosphosulfate + Reduced thioredoxin → AMP + 2 H+ + Sulfite + Oxidized thioredoxin  (cytosol)
   Genes: WP_020043127.1

2. Sulfite reductase (NADPH2), EC 1.8.1.2
   5 H+ + 3 NADPH + Sulfite → 3 H2O + Hydrogen sulfide + 3 NADP+  (cytosol)

3. Thiosulfate Reductase, EC 2.8.1.3
   2 Reduced glutathione + Thiosulfate ⇌ Oxidized glutathione + Hydrogen sulfide + Sulfite  (cytosol)

4. FMNH2 dependent monooxygenase
   Reduced FMN + O2 + Taurine → Aminoacetaldehyde + FMN + H+ + H2O + Sulfite  (cytosol)

5. Aminoacetaldehyde oxidation
   Aminoacetaldehyde + H2O + NAD+ → Glycine + 2 H+ + NADH  (cytosol)
   Genes: WP_020042025.1

Genes: WP_020042025.1, WP_020043127.1

Subsystem: Sulfur metabolism